Nonribosomal peptide structures - Escherichia albertii
KEGG pathway eal01054
Organism: Escherichia albertii (Prokaryotes > Bacteria > Enterobacteria > Escherichia)
Projected from a reference pathway through KEGG orthologs, so not all of it need apply to this organism.
Only part of this genome's gene assignments is listed here.
Class: Metabolism > Metabolism of terpenoids and polyketides

## Genes
* EAKF1_ch2998: putative racemase [K01779; EC 5.1.1.13]
